Carbohydrate-active enzymes of one genome, by CAZy family (locus or protein name [GenBank protein]).
Glycoside Hydrolases (GH) in 11 proteins; GlycosylTransferases (GT) in 25 proteins; Carbohydrate Esterases (CE) in 1 proteins; Carbohydrate-Binding Modules (CBM) in 3 proteins

GH3
  WHOY_00142C (NagZ) [SBO60398.1]
GH23
  WHOY_00708 [SBO64465.1]
  WHOY_02418C (SlT) [SBO76712.1]
GH23+CBM50+CBM50
  WHOY_01227 (MltD) [SBO67849.1]
GH65
  WHOY_01731C (fragment) [SBO73604.1]
  WHOY_01732C (KojP) (fragment) [SBO73618.1]
GH102
  WHOY_01998 (MltA) [SBO74956.1]
GH103
  WHOY_01208C (MltB) [SBO67719.1]
GH104
  WHOY_01007C [SBO66384.1]
GHnc
  WHOY_01028C [SBO66516.1]
  WHOY_01949 [SBO74728.1]
GT2
  WHOY_01388 (PgaC) (fragment) [SBO68872.1]
  WHOY_02437 (KfoC) [SBO76802.1]
  WHOY_02441 (HyaD) [SBO76822.1]
  WHOY_00328 (fragment) [SBO61822.1]
  WHOY_01493 (LgtF) [SBO69593.1]
GT4
  WHOY_02352C (fragment) [SBO76423.1]
  WHOY_01494 (MshA) [SBO69598.1]
  WHOY_02334C (fragment) [SBO76338.1]
  WHOY_02335C (fragment) [SBO76342.1]
  WHOY_00554C (PimB) (fragment) [SBO63485.1]
  WHOY_00555C (fragment) [SBO63493.1]
  WHOY_02351C (MfpsA) (fragment) [SBO76418.1]
GT8
  WHOY_02440 (Lgtc_2) (fragment) [SBO76817.1]
  WHOY_02439 (Lgtc_1) (fragment) [SBO76812.1]
GT9
  WHOY_00761 (RfaF) [SBO64808.1]
  WHOY_02124C (RfaC) [SBO75452.1]
GT19
  WHOY_02310 (LpxB) [SBO76251.1]
GT25
  WHOY_02442 (Lex1_2) [SBO76827.1]
  WHOY_02438 (Lex1_1) [SBO76807.1]
GT28
  WHOY_01694C (MurG) [SBO72634.1]
GT30
  WHOY_02145C (WaaA) [SBO75547.1]
GT51
  WHOY_01772 (MtgA) [SBO73985.1]
  WHOY_00102 (MrcA) [SBO60086.1]
GT52
  WHOY_00651 (LsT) [SBO64103.1]
GT119
  WHOY_01695C (FtsW) [SBO72694.1]
CE11
  WHOY_01983 (LpxC) [SBO74891.1]
CBM50
  WHOY_00685 (NlpD) [SBO64325.1]
  WHOY_02204C [SBO75776.1]

Together, these records describe Neisseria gonorrhoeae F89.